Steroid biosynthesis - Tolypothrix sp. PCC 7910
KEGG pathway toq00100
Organism: Tolypothrix sp. PCC 7910 (Prokaryotes > Bacteria > Cyanobacteriota > Tolypothrix)
The steps and any description are KEGG's general ones. This genome's genes are matched to them by orthology.
Class: Metabolism > Lipid metabolism

Reactions
* trans,trans-Farnesyl diphosphate => Presqualene diphosphate. 2 trans,trans-Farnesyl diphosphate <=> Diphosphate + Presqualene diphosphate (R00702, EC 2.5.1.21). Catalysed by farnesyl-diphosphate farnesyltransferase: HCG51_05025.
* Presqualene diphosphate => Squalene. Presqualene diphosphate + NADPH + H+ <=> Diphosphate + Squalene + NADP+ (R02872, EC 2.5.1.21). Catalysed by farnesyl-diphosphate farnesyltransferase: HCG51_05025.
